L484_015600 targets
Morus notabilis, PlantRegMap

Method: promoter scan with the factor's binding motif, no further support

Genes with the motif in their promoter (407):
D-3-phosphoglycerate, L484_000251, L484_000364, L484_000412, L484_000487, L484_000548, L484_000561, L484_000612, L484_000639, L484_000654, L484_000665, L484_000937, L484_001004, L484_001080, L484_001151, L484_001170, L484_001178, L484_001525, L484_001733, L484_001820, L484_001836, L484_001924, L484_002115, L484_002149, L484_002192,
L484_002240, L484_002336, L484_002377, L484_002418, L484_002469, L484_002573, L484_002590, L484_002592, L484_002748, L484_002779, L484_002830, L484_003068, L484_003208, L484_003233, L484_003292, L484_003395, L484_003440, L484_003452, L484_003501, L484_003679, L484_003719, L484_003765, L484_003896, L484_003930, L484_003937,
L484_004022, L484_004301, L484_004455, L484_004631, L484_004636, L484_004637, L484_004671, L484_004833, L484_004844, L484_004864, L484_004931, L484_004944, L484_004997, L484_005005, L484_005033, L484_005046, L484_005164, L484_005323, L484_005338, L484_005413, L484_005475, L484_005523, L484_005681, L484_005693, L484_005705,
L484_006193, L484_006506, L484_006530, L484_006859, L484_007175, L484_007284, L484_007288, L484_007321, L484_007426, L484_007567, L484_007623, L484_007678, L484_007680, L484_007842, L484_008005, L484_008173, L484_008226, L484_008275, L484_008276, L484_008310, L484_008370, L484_008415, L484_008530, L484_008588, L484_008600,
L484_008649, L484_008660, L484_008717, L484_008753, L484_008758, L484_008784, L484_008788, L484_008826, L484_008839, L484_008942, L484_009041, L484_009139, L484_009173, L484_009198, L484_009199, L484_009208, L484_009306, L484_009346, L484_009426, L484_009584, L484_009618, L484_009651, L484_009741, L484_009852, L484_009921,
L484_010004, L484_010067, L484_010106, L484_010126, L484_010145, L484_010163, L484_010197, L484_010278, L484_010297, L484_010304, L484_010387, L484_010418, L484_010463, L484_010466, L484_010545, L484_010551, L484_010590, L484_010757, L484_010812, L484_010905, L484_011055, L484_011123, L484_011142, L484_011185, L484_011424,
L484_011437, L484_011513, L484_011546, L484_011554, L484_011831, L484_011926, L484_011978, L484_012005, L484_012015, L484_012102, L484_012136, L484_012262, L484_012375, L484_012383, L484_012393, L484_012440, L484_012460, L484_012522, L484_012558, L484_012785, L484_012808, L484_012809, L484_012896, L484_012992, L484_013085,
L484_013106, L484_013177, L484_013178, L484_013192, L484_013193, L484_013205, L484_013394, L484_013554, L484_013569, L484_013630, L484_013756, L484_013829, L484_013853, L484_013902, L484_013954, L484_014082, L484_014091, L484_014115, L484_014211, L484_014241, L484_014262, L484_014283, L484_014284, L484_014486, L484_014547,
L484_014574, L484_014637, L484_014714, L484_014951, L484_015005, L484_015016, L484_015018, L484_015023, L484_015066, L484_015082, L484_015248, L484_015254, L484_015282, L484_015303, L484_015384, L484_015411, L484_015542, L484_015741, L484_015781, L484_015819, L484_015900, L484_015912, L484_015960, L484_016040, L484_016041,
L484_016114, L484_016141, L484_016296, L484_016366, L484_016399, L484_016467, L484_016492, L484_016506, L484_016723, L484_016785, L484_016910, L484_016942, L484_017332, L484_017366, L484_017487, L484_017539, L484_017587, L484_017695, L484_017836, L484_017846, L484_017983, L484_018065, L484_018082, L484_018173, L484_018197,
L484_018256, L484_018349, L484_018391, L484_018394, L484_018447, L484_018637, L484_018786, L484_018813, L484_018872, L484_018995, L484_019018, L484_019123, L484_019165, L484_019241, L484_019311, L484_019338, L484_019345, L484_019366, L484_019629, L484_019683, L484_019684, L484_019697, L484_019756, L484_019831, L484_019857,
L484_019877, L484_020041, L484_020113, L484_020123, L484_020125, L484_020203, L484_020238, L484_020245, L484_020348, L484_020454, L484_020462, L484_020476, L484_020497, L484_020526, L484_020538, L484_020729, L484_020774, L484_020812, L484_020820, L484_020923, L484_020960, L484_021120, L484_021200, L484_021227, L484_021298,
L484_021345, L484_021587, L484_021650, L484_021660, L484_021725, L484_021875, L484_021918, L484_021935, L484_022014, L484_022072, L484_022079, L484_022196, L484_022244, L484_022274, L484_022294, L484_022404, L484_022510, L484_022541, L484_022683, L484_022747, L484_022807, L484_022840, L484_022973, L484_023010, L484_023046,
L484_023201, L484_023235, L484_023344, L484_023462, L484_023558, L484_023630, L484_023687, L484_023810, L484_023826, L484_023885, L484_023901, L484_023964, L484_024075, L484_024121, L484_024171, L484_024329, L484_024391, L484_024455, L484_024555, L484_024598, L484_024636, L484_024831, L484_024891, L484_024893, L484_024985,
L484_025024, L484_025053, L484_025148, L484_025182, L484_025270, L484_025349, L484_025422, L484_025494, L484_025511, L484_025520, L484_025554, L484_025625, L484_025635, L484_025669, L484_025700, L484_025720, L484_025780, L484_025944, L484_025961, L484_025962, L484_026044, L484_026049, L484_026050, L484_026107, L484_026142,
L484_026163, L484_026229, L484_026245, L484_026276, L484_026364, L484_026398, L484_026476, L484_026600, L484_026788, L484_026809, L484_026904, L484_026905, L484_026961, L484_027035, L484_027069, L484_027133, L484_027354, L484_027373, L484_027506, L484_027521, L484_027541, L484_027583, L484_027600, L484_027735, L484_027828,
L484_027858, L484_027928, L484_027950, L484_027963, Major, MATE, Putative
